EMBL GEMs Legionella wadsworthii DSM 21896 ATCC 33877: genome-scale metabolic model of Legionella wadsworthii DSM 21896 ATCC 33877
Built automatically with CarveMe from the RefSeq genome (Machado et al. 2018, PMID 30192979).

The model has 1528 reactions, 1119 metabolites and 652 genes. Metabolites by compartment: cytosol 796, periplasm 182, extracellular space 141.
The model file names no subsystems; reactions are grouped by the subsystem or pathway that their identifiers have in BiGG, VMH, KEGG or MetaCyc, so a group may be only a fragment of its pathway.

Subsystems (reactions, genes):
- Exchange and demand reactions: 141, 0
- Glycerophospholipid metabolism: 130, 19
- Cell Envelope Biosynthesis: 118, 42
- Transport, Inner Membrane: 117, 45
- Cofactor and Prosthetic Group Biosynthesis: 112, 93
- Nucleotide Salvage Pathway: 90, 53
- Transport, Outer Membrane Porin: 65, 2
- Alternate Carbon Metabolism: 58, 44
- Membrane Lipid Metabolism: 54, 34
- Transport: 51, 41
- Arginine and proline metabolism: 29, 23
- Inorganic Ion Transport and Metabolism: 29, 18
- Transport, extracellular: 27, 13
- Transport, Outer Membrane: 26, 7
- Murein Recycling: 26, 19
- Purine and Pyrimidine Biosynthesis: 25, 23
- PHAs Metabolism: 24, 3
- Tyrosine, Tryptophan, and Phenylalanine Metabolism: 20, 23
- Oxidative Phosphorylation: 20, 35
- Reactions with no subsystem: 19, 10
- Lipopolysaccharide Biosynthesis / Recycling: 17, 16
- Lysine metabolism: 16, 9
- Methionine Metabolism: 16, 6
- Glycolysis / Gluconeogenesis: 16, 21
- Histidine metabolism: 14, 14
- Valine, leucine, and isoleucine metabolism: 12, 6
- Murein Biosynthesis: 12, 9
- Citric Acid Cycle: 11, 16
- Threonine and Lysine Metabolism: 11, 12
- Cysteine Metabolism: 10, 12
- Pyruvate metabolism: 9, 11
- Folate Metabolism: 9, 8
- Pentose phosphate pathway: 9, 10
- Alanine and Aspartate Metabolism: 8, 12
- Glycine and Serine Metabolism: 8, 11
- 4 hydroxyphenylacetate catabolism: 7, 3
- Lipids: 7, 5
- Nitrogen metabolism: 7, 7
- Tyrosine metabolism: 6, 4
- Glutamate metabolism: 6, 8
- Amino acids and related molecules: 5, 3
- Fatty acid activation: 5, 3
- Putative Transporters: 5, 4
- Anaplerotic Reactions: 5, 5
- Carbohydrates and related molecules: 4, 3
- Valine, leucine and isoleucine degradation: 4, 3
- Glycine, serine, alanine, and threonine metabolism: 4, 2
- NAD Metabolism: 4, 2
- Fatty Acid Degradation: 3, 5
- Propanoate metabolism: 3, 3
- Lysine biosynthesis: 3, 2
- TCA cycle: 3, 1
- Amino Acid Metabolism: 3, 1
- Butanoate metabolism: 3, 4
- Pyrimidine metabolism: 3, 3
- Sterol Biosynthesis: 3, 1
- Galactose metabolism: 3, 0
- Glyoxylate and dicarboxylate metabolism: 3, 3
- Methylglyoxal Metabolism: 3, 3
- Fatty acid synthesis: 3, 2
- Aromatic Compounds Degradation, B Ketoadipate pathway: 2, 0
- Vitamins and Cofactor Biosynthesis: 2, 2
- Glycine, serine and threonine metabolism: 2, 0
- Aromatic Compound degradation: 2, 1
- Other Amino Acid Metabolism: 2, 3
- Nucleotides: 2, 1
- cyanophycin metabolism: 2, 2
- Folate biosynthesis: 2, 1
- Riboflavin metabolism: 2, 2
- Polyprenyl Metabolism: 2, 1
- Central Metabolism: 2, 2
- Glutathione metabolism: 2, 1
- Biomass and maintenance functions: 2, 3
- Gluconeogenesis: 2, 2
- Fatty Acid Metabolism: 2, 0
- Sulfur metabolism: 2, 0
- Benzoate degradation: 1, 1
- Coenzymes and prosthetic groups: 1, 0
- Redox Metabolism: 1, 2
- Purine metabolism: 1, 0
- ATP-driven transport: 1, 3
- Tetrahydrobiopterin: 1, 0
- Methane metabolism: 1, 1
- Respiratory chain: 1, 2
- Membrane Metabolism: 1, 0
- Glycerolipid metabolism: 1, 2
- Calvin cycle/Pentose phosphate pathway: 1, 1
- Terpenoid backbone biosynthesis: 1, 1
- Fatty acid elongation: 1, 2
- Anaplerotic Pathway: 1, 0
- Nucleotide Metabolism: 1, 1
- Inositol phosphate metabolism: 1, 1
- 1 2 Propanediol Catabolism: 1, 1
- Inositol Metabolism: 1, 1
- Energy Metabolism: 1, 2
- Nicotinate and nicotinamide metabolism: 1, 1
- Other: 1, 0
- Nitrite metabolism: 1, 1
- Homogentisate Pathway: 1, 1
- Respiration: 1, 1
- Nucleotides and nucleic acids: 1, 1
- Vitamin B6 metabolism: 1, 2
- Pyridoxine Metabolism: 1, 1
- Pentose and glucuronate interconversions: 1, 0
- Cofactor Metabolism: 1, 0
- Glycogen and sucrose metabolism: 1, 1
- Cofactor and Prosthetic Group Metabolism: 1, 3
- Tryptophan metabolism: 1, 2

Biomass reaction Biomass reaction: 0.000215957 10-Formyltetrahydrofolate + 0.497466 L-Alanine + 0.000215957 S-Adenosyl-L-methionine + 0.286451 L-Arginine + 0.233442 L-Asparagine + 0.233442 L-Aspartate + 52.4155 ATP + 0.00504062 Calcium + 0.00504062 Chloride + 0.000557809 Coenzyme A + 9.68419e-05 Co2+ + 0.129292 CTP + 0.000686609 Cu2+ + 0.0886878 L-Cysteine + 0.0253397 DATP + 0.0261638 DCTP + 0.0261638 DGTP + 0.0253397 DTTP + 0.000215957 Flavin adenine dinucleotide oxidized + 0.00650293 Fe2+ + 0.00756142 Fe3+ + 0.254849 L-Glutamine + 0.254849 L-Glutamate + 0.59329 Glycine + 0.208303 GTP + 47.0666 H2O + 0.0917461 L-Histidine + 0.281354 L-Isoleucine + 0.189029 Potassium + 0.436303 L-Leucine + 0.332324 L-Lysine + 0.148832 L-Methionine + 0.00840103 Magnesium + 0.000215957 5,10-Methylenetetrahydrofolate + 0.000669178 Mn2+ + 9.68419e-05 Menaquinol 8 + 0.00177318 Nicotinamide adenine dinucleotide + 0.000432883 Nicotinamide adenine dinucleotide phosphate + 0.179414 L-Phenylalanine + 0.214074 L-Proline + 0.000215957 Pyridoxal 5'-phosphate + 0.000215957 Riboflavin + 0.208977 L-Serine + 0.004201 Sulfate + 0.000215957 5,6,7,8-Tetrahydrofolate + 0.000215957 Thiamine diphosphate + 0.245675 L-Threonine + 0.0550478 L-Tryptophan + 0.133541 L-Tyrosine + 0.0968419 Undecaprenyl-diphospho-N-acetylmuramoyl-(N-acetylglucosamine)-L-ala-D-glu-meso-2,6-diaminopimeloyl-D-ala-D-ala + 0.139553 UTP + 0.409798 L-Valine + 0.000330231 Zinc => 52.2462 ADP + 52.2462 H+ + 52.242 Phosphate + 0.749462 Diphosphate